One subsystem of Path2Models BMID000000141615, a genome-scale metabolic model of Treponema paraluiscuniculi (strain Cuniculi A): 5 reactions and 4 genes.
The model assigns no subsystems; reactions are grouped by the KEGG pathway of their KEGG reaction, so a group may be only a fragment of its pathway. Arrows are two-way because the pipeline did not curate directions.

- ATP + L-glutamate + tRNA(Glu) <-> diphosphate(3-) + AMP + L-glutamyl-tRNA(Glu) in the intracellular. L-glutamate:tRNA(Glu) ligase (AMP-forming) (EC 6.1.1.17, 6.1.1.24), encoded by TPCCA_0673 or MetaCyc_GJC6_694_MONOMER.
- 4 H(+) + uroporphyrinogen III(8-) <-> 4 CO(2) + coproporphyrinogen III(4-) in the intracellular. Uroporphyrinogen-III carboxy-lyase (EC 4.1.1.37), no gene assigned.
- 2 CO(2) + 2 5'-deoxyadenosine + protoporphyrinogen(2-) + 2 L-methionine zwitterion <-> 2 S-adenosyl-L-methionine + coproporphyrinogen III(4-) in the intracellular. coproporphyrinogen-III:S-adenosyl-L-methionine oxidoreductase(decarboxylating) (EC 1.3.99.22), encoded by TPCCA_0186 or MetaCyc_GJC6_193_MONOMER.
- 2 H(+) + dioxygen + coproporphyrinogen III(4-) <-> 2 CO(2) + 2 H2O + protoporphyrinogen(2-) in the intracellular. Coproporphyrinogen:oxygen oxidoreductase(decarboxylating) (EC 1.3.3.3), encoded by TPCCA_0186.
- 2 H(+) + heme b <-> Fe(2+) + Protoporphyrin in the intracellular. protoheme ferro-lyase (protoporphyrin-forming) (EC 4.99.1.1), no gene assigned.

Genes: TPCCA_0186, MetaCyc_GJC6_193_MONOMER, TPCCA_0673, MetaCyc_GJC6_694_MONOMER

Subsystem: Porphyrin and chlorophyll metabolism